Organism: Galbibacter BG1, genome GCF_013391805.1 (Bacteroidota); 1 of 17 orthologous groups of one pathway present.

- Ycf3, Photosystem I assembly protein Ycf3, contains TPR repeats (COG5713): HX109_RS00910 (WP_178949350.1, 573 aa), HX109_RS03500 (WP_178949823.1, 455 aa)
Not found in this genome: PsaA (COG5701), PsaB (COG5702), PsaC (COG5703), PsaD (COG5704), PsaE (COG5705), PsaF (COG5706), PsaI (COG5707), PsaJ (COG5708), PsaK (COG5709), PsaL (COG5710), PsaM (COG5711), Ycf4 (COG5712), Ycf37 (COG5714), Ycf33 (COG5715), LHCA5 (COG5743), PsaX (COG5745)

Pathway or system: Photosystem I.
